Organism: Halobacillus locisalis. Proteins placed by automatic annotation (unreviewed entries).

Member: glycine hydroxymethyltransferase (EC 2.1.2.1). Genes: glyA (H0266_10210, A0A838CTP7)
  (6R)-5,10-methylene-5,6,7,8-tetrahydrofolate + glycine + H2O = (6S)-5,6,7,8-tetrahydrofolate + L-serine [RHEA:15481]
Member: formate--tetrahydrofolate ligase (EC 6.3.4.3). Genes: fhs (H0266_03360, A0A838CPR2)
  (6S)-5,6,7,8-tetrahydrofolate + formate + ATP = (6R)-10-formyltetrahydrofolate + ADP + phosphate [RHEA:20221]
Member: methenyltetrahydrofolate cyclohydrolase (EC 3.5.4.9); methylenetetrahydrofolate dehydrogenase (NADP(+)) (EC 1.5.1.5). Genes: folD (H0266_01910, A0A838CP25)
  (6R)-5,10-methenyltetrahydrofolate + H2O = (6R)-10-formyltetrahydrofolate + H(+) [RHEA:23700]
  (6R)-5,10-methylene-5,6,7,8-tetrahydrofolate + NADP(+) = (6R)-5,10-methenyltetrahydrofolate + NADPH [RHEA:22812]

Pathway: tetrahydrofolate interconversion (one-carbon metabolism) in Halobacillus locisalis.
